A KEGG organism pathway
Organism: Intrasporangium calvum (Prokaryotes > Bacteria > Actinomycetota > Intrasporangium)
Genes are placed on KEGG's reference pathway by orthology. The organism may not use every step.
Only part of this genome's gene assignments is listed here.

## Genes
  Intca_3639: cell wall hydrolase/autolysin [K01448; EC 3.5.1.28]
  Intca_0057: Peptidylprolyl isomerase [K03767; EC 5.2.1.8]

This pathway is Cationic antimicrobial peptide (CAMP) resistance - Intrasporangium calvum.
KEGG pathway ica01503
Class: Human Diseases > Drug resistance: antimicrobial

Cationic antimicrobial peptides (CAMPs) play an important role in host defense against microbial infection and are key components of the innate immune response. These are found among all classes of life ranging from prokaryotes to humans. In addition to the natural peptides, thousands of synthetic variants have been produced. CAMPs weaken the integrity of the bacterial inner and outer membranes and subsequently kill bacterial cells. On the other hand, bacteria have developed a number of mechanisms against CAMPs. These resistance mechanisms include decreased affinity to CAMPs by substitution of anionic cell surface constituents with cationic molecules; biosynthesis and crosslinking of cell envelope components; external trapping mechanisms that bind or neutralize the CAMPs by direct secretion of proteins, or the release of CAMPs binding molecules from the host cell surface; membrane efflux pumps; and production of peptidases.
